Pathway: D-Amino acid metabolism - Agarivorans sp. OAG1
KEGG pathway agar00470
Organism: Agarivorans sp. OAG1 (Prokaryotes > Bacteria > other Gammaproteobacteria > Agarivorans)
The steps and any description are KEGG's general ones. This genome's genes are matched to them by orthology.
Class: Metabolism > Metabolism of other amino acids

Reactions:
  L-Arginine <=> D-Arginine (R00567, EC 5.1.1.10). Catalysed by amino-acid racemase: OAG1_01320.
  L-Alanine <=> D-Alanine (R00401, EC 5.1.1.1). Catalysed by alanine racemase: alr1 (OAG1_34750).
  D-Alanine => D-Alanyl-D-alanine. ATP + 2 D-Alanine <=> ADP + Orthophosphate + D-Alanyl-D-alanine (R01150, EC 6.3.2.4). Catalysed by D-alanine-D-alanine ligase: ddl (OAG1_35220).
  L-Glutamine <=> D-Glutamine (R00579, EC 5.1.1.10). Catalysed by amino-acid racemase: OAG1_01320.
  D-Glutamate => UDP-N-acetylmuramoyl-L-alanyl-D-glutamate. ATP + UDP-N-acetylmuramoyl-L-alanine + D-Glutamate <=> ADP + Orthophosphate + UDP-N-acetylmuramoyl-L-alanyl-D-glutamate (R02783, EC 6.3.2.9). Catalysed by UDP-N-acetylmuramoylalanine--D-glutamate ligase: murD (OAG1_35260).
  L-Glutamate <=> D-Glutamate (R00260, EC 5.1.1.3). Catalysed by glutamate racemase: murI (OAG1_03880).
  L-Serine <=> D-Serine (R00589, EC 5.1.1.10). Catalysed by amino-acid racemase: OAG1_01320.
  L-Ornithine <=> D-Ornithine (R00672, EC 5.1.1.10). Catalysed by amino-acid racemase: OAG1_01320.
  L-Cysteine <=> D-Cysteine (R00903, EC 5.1.1.10). Catalysed by amino-acid racemase: OAG1_01320.
  LL-2,6-Diaminoheptanedioate <=> meso-2,6-Diaminoheptanedioate (R02735, EC 5.1.1.7). Catalysed by diaminopimelate epimerase: dapF (OAG1_40080).
  meso-2,6-Diaminoheptanedioate => L-Lysine. meso-2,6-Diaminoheptanedioate <=> L-Lysine + CO2 (R00451, EC 4.1.1.20). Catalysed by diaminopimelate decarboxylase: lysA (OAG1_40090).
  L-Lysine <=> D-Lysine (R00460, EC 5.1.1.10). Catalysed by amino-acid racemase: OAG1_01320.
